L-phenylalanine degradation III

Organism: Zea mays NC350
Source: MaizeGDB_E2P2_NC350 E2P2 pathway table (computationally predicted pathway/genome database)

Reaction steps:
1. L-phenylalanine + pyruvate <=> 3-phenyl-2-oxopropanoate + L-alanine (EC 2.6.1.58; 2.6.1.58-RXN)
   no enzyme is linked to this step in the database
2. L-phenylalanine + 2-oxoglutarate <=> 3-phenyl-2-oxopropanoate + L-glutamate (EC 2.6.1.1, 2.6.1.57, 2.6.1.27; RXN-10814)
   enzyme: aspartate transaminase, encoded by Zm00036ab150470, Zm00036ab156340, Zm00036ab244870, Zm00036ab264260, Zm00036ab359290
3. 3-phenyl-2-oxopropanoate + H+ => phenylacetaldehyde + CO2 (EC 4.1.1.43; PHENYLPYRUVATE-DECARBOXYLASE-RXN)
   no enzyme is linked to this step in the database
   follows step 1
4. H+ + phenylacetaldehyde + NADH <=> 2-phenylethanol + NAD+ (EC 1.1.1.1; RXN-7700)
   enzyme: alcohol dehydrogenase, encoded by Zm00036ab007360, Zm00036ab007370, Zm00036ab027140, Zm00036ab027150, Zm00036ab058310, Zm00036ab173770, Zm00036ab191060, Zm00036ab265230

Genes (13): Zm00036ab150470, Zm00036ab156340, Zm00036ab244870, Zm00036ab264260, Zm00036ab359290, Zm00036ab007360, Zm00036ab007370, Zm00036ab027140, Zm00036ab027150, Zm00036ab058310, Zm00036ab173770, Zm00036ab191060, Zm00036ab265230

Identifier: PWY-5079
Synonyms: Ehrlich pathway
Pathway class: L-phenylalanine Degradation
Evidence in the reference record: computational

Summary (from the reference record of this pathway):
Summary from MetaCyc: While Saccharomyces cerevisiae can utilize only a limited range of carbon sources [PMID 1478472] it can obtain its nitrogen from many different sources, including most amino acids. The most common mechanism for retrieving the nitrogen from amino acids is transamination, using 2-oxoglutarate or other 2-oxo acids as amino acceptors. This process leaves the carbon skeleton of the amino acid intact, in the form of a 2-oxo acid. In a few cases the resulting 2-oxo acid can be directly fed into central metabolism (such as the case of L-alanine and its derived 2-keto acid, pyruvate). In most cases, though, the 2-oxo acids resulting from transamination are not intermediates of central metabolism, and are excreted from the cells after some transformation. An important and common pathway for catabolism of amino acids by yeast is the Ehrlich pathway. In this pathway, following transamination of an amino acid into the corresponding 2-oxo acid, the 2-oxo acid is decarboxylated to an aldehyde. Depending on the redox status of the cells [PMID 12902239], the aldehydes can then be either reduced (by alcohol dehydrogenases) to alcohols, which are called collectively "fusel alcohols", or oxidized by aldehyde dehydrogenases to organic acids (“fusel acids”) [PMID 15933030]. Aromatic amino acids, such as L-phenylalanine, can be used as a nitrogen source, but not as a carbon source. Following the transamination of L-phenylalanine to 2-oxo-3-phenylpropanoate, the 2-oxo acid is converted to phenylacetaldehyde and eventually 2-phenylethanol, which is excreted from the cell [PMID 12902239]. The first step is performed by either of two aromatic amino acid transaminases. aromatic amino acid aminotransferase II is the main catabolic enzyme, and accepts 2-oxo-3-phenylpropanoate, pyruvate or 4-hydroxyphenylpyruvate, but not 2-oxoglutarate, as the amino acceptor [PMID 6763508, 9491082]. However, a reaction utilizing 2-oxoglutarate as the amino acceptor has also been demonstrated, and is likely catalyzed by aromatic amino acid aminotransferase I [PMID 6763508, 9491082, 9491083]. Once transaminated, the 2-oxo acid is decarboxylated by either of four decarboxylases, although recent results suggest that the main decarboxylase performing this reaction in vivo is the CPLX-7007 encoded by the gene G-9197, whose expression increased 30-fold when L-phenylalanine replaced ammonia as the culture's nitrogen source [PMID 15933030]. The last step of this pathway can be performed by any of the yeast alcohol dehydrogenases [PMID 12499363].
